FMN biosynthesis in Vreelandella zhuhanensis

Class: Cofactor biosynthesis. Proteins placed by automatic annotation (unreviewed entries).

Sub-pathway: FMN from riboflavin (ATP route)
Step 1 of 1: riboflavin kinase (EC 2.7.1.26); FAD synthase (EC 2.7.7.2). Genes: ribF (GPM19_12600, A0A7X3H1X9)
  riboflavin + ATP = FMN + ADP + H(+) [RHEA:14357]
  FMN + ATP + H(+) = FAD + diphosphate [RHEA:17237]
